EMBL GEMs Bacillus ginsengihumi J57: Exchange and demand reactions
Organism: Bacillus ginsengihumi J57
206 reactions.

Boundary reactions, extracellular space, both ways: D-Glucose; H2O; 2',3'-Cyclic AMP; 2',3'-Cyclic CMP; 2',3'-Cyclic GMP; 2',3'-Cyclic UMP; 2-Dehydro-D-gluconate; H+; 2-Phosphoglycolate; L-Leucine; 3 Hydroxyphenylacetic acid; 3-Methylbutanoic acid; L-alanine-D-glutamate-meso-2,6-diaminoheptanedioate; 4-Hydroxybenzaldehyde; L-Alanine; Chloride; 5-Dehydro-D-gluconate; 5-Methylthio-D-ribose; Dextrin; L-Arabinose; L Arabinitol; 4-Aminobutanoate; Acetaldehyde; Acetate; Choline; N-Acetylneuraminate; Phosphate; Riboflavin; Adenosine; Ammonium; Acetamide; 2-Oxoglutarate; L-Malate; D-Alanyl-D-alanine; L-Cysteine; D-Alanine; L-Glutamine; Glycine; L-Serine; L-Threonine; L-Arginine; Allantoin; Cys-Gly; Maltose; N-Acetyl-D-glucosamine(anhydrous)N-Acetylmuramic acid; D Arabinose; Fe3+; Arbutin; L-Lysine; Ornithine; L-Aspartate; L-Phenylalanine; Potassium; L-Proline; Beta-Alanine; Cellobiose; Methanol; Butanol; Butanesulfonate; Butanesulfonate; Butyrate (n-C4:0); Benzaldehyde; Benzoate; Calcium; 1,5-Diaminopentane; Citrate; Magnesium; Mn2+; Co2+; Zinc; Succinate; Formate; Oxalate; CO2; Cu2+; Cu+; O2; L-Glutamate; Cytidine; Decanoate (n-C10:0); Deoxycytidine; Dodecanoate (n-C12:0); 2-Dehydro-3-deoxy-D-gluconate; D-Lactate; Deoxyribose; D-Serine; D-Galacturonate; Hexadecanoate (n-C16:0); Hexadecenoate (n-C16:1); Tetradecanoate (n-C14:0); Ethanolamine; Ethanesulfonate; Ethanesulfonate; Ethanol; H2; Fe2+; Enterochelin; Fe-enterobactin; Formamide; D-Fructose; L-Fucose; Fumarate; Sn-Glycero-3-phosphoethanolamine; Glycerophosphoglycerol; D-Galactose; D-Galactonate; D-Galactarate; Galactitol; D-Glucosamine; Reduced glutathione; D-Gluconate; D Gluconate; D-Glucuronate; Glycerol 3-phosphate; Glycine betaine; Glycolate; Glycerol; Guanosine; Oxidized glutathione; Hydrogen peroxide; Guanine; Hydrogen sulfide; Protoheme; Hexanesulfonate; L-Histidine; 4-Hydroxyphenylacetate; Hydroquinone; Hypoxanthine; Taurine; Isocitrate; L-Idonate; L-Isoleucine; Myo-Inositol; Isethionic acid; Isethionate; Alpha L Arabinan; Lactose; L-alanine-L-glutamate; L-Cysteate; L-Lactate; D-Malate; Maltoheptaose; D-Mannose; 2(alpha-D-Mannosyl)-D-glycerate; Two linked disacharide pentapeptide murein units (uncrosslinked, middle of chain); Two disacharide linked murein units, pentapeptide crosslinked tetrapeptide (A2pm->D-ala) (middle of chain); Two disacharide linked murein units, pentapeptide corsslinked tripeptide (A2pm->A2pm) (middle of chain); Three linked disacharide pentapeptide murein units (uncrosslinked, middle of chain); Three disacharide linked murein units (pentapeptide crosslinked tetrapeptide (A2pm->D-ala) tetrapeptide corsslinked tetrapeptide (A2pm->D-ala)) (middle of chain); Two disacharide linked murein units, tetrapeptide corsslinked tetrapeptide (A2pm->D-ala) (middle of chain).

Boundary reactions, extracellular space, both ways: Three disacharide linked murein units (tetrapeptide crosslinked tetrapeptide (A2pm->D-ala) & tetrapeptide corsslinked tetrapeptide (A2pm->D-ala)) (middle of chain); Two linked disacharide pentapeptide and tetrapeptide murein units (uncrosslinked, middle of chain); Two linked disacharide tetrapeptide murein units (uncrosslinked, middle of chain); Two linked disacharide tetrapeptide and tripeptide murein units (uncrosslinked, middle of chain); Two linked disacharide pentapeptide and tripeptide murein units (uncrosslinked, middle of chain); L-Methionine; D-Mannitol; Molybdate; Undecaprenyl-diphospho-N-acetylmuramoyl-(N-acetylglucosamine)-L-ala-D-glu-meso-2,6-diaminopimeloyl-D-ala-D-ala; Undecaprenyl diphosphate; Methanesulfonate; Nitrite; Nitrate; Nitric oxide; Uridine; Oxaloacetate; Undecaprenyl diphosphate galactose-rhamnose-mannose-abequose-acetyl; Octanoate (n-C8:0); L Ornithine; Orotate; Phenylacetic acid; (R)-Pantothenate; Propionate (n-C3:0); Putrescine; Pyridoxine; Pyruvate; Sulfate; Urate; L-Tryptophan; L-Tyrosine; L-Valine; Raffinose; Ribitol; Spermidine; D-Ribose; L-Rhamnose; D-Sorbitol; Sulfur; Sucrose; Sulfoacetate; Sulfoacetate; L-tartrate; Thiamin; Thymidine; Toluene; Trehalose; Tetradecenoate (n-C14:1); Uracil; Xanthine; D-Xylose; L-Xylulose.

Boundary reactions, cytosol, leaves the system: 2-Octaprenyl-6-hydroxyphenol; 4-Hydroxy-benzyl alcohol; Aminoacetaldehyde; Bis-molybdopterin guanine dinucleotide; (2R,4S)-2-methyl-2,3,3,4-tetrahydroxytetrahydrofuran.